Organism: Sus scrofa. Proteins placed by automatic annotation (unreviewed entries).

Sub-pathway: D-glucuronate from myo-inositol
Step 1 of 1: inositol oxygenase (EC 1.13.99.1). Genes: MIOX (A0A5G2QLI9)
  myo-inositol + O2 = D-glucuronate + H2O + H(+) [RHEA:23696]

Pathway: myo-inositol degradation into D-glucuronate (polyol metabolism) in Sus scrofa.
